GMP biosynthesis via salvage pathway in Desulfonatronum thiosulfatophilum

Class: Purine metabolism. Proteins placed by automatic annotation (unreviewed entries).

Other members. Genes: SAMN05660653_00254 (A0A1G6A9P1)
